Pathway: Citrate cycle (TCA cycle) - Staphylococcus simulans
KEGG pathway ssif00020
Organism: Staphylococcus simulans (Prokaryotes > Bacteria > Bacilli > Staphylococcus)
Derived from the reference map by orthology, which does not show that the pathway is active here.
Class: Metabolism > Carbohydrate metabolism

## Citrate cycle (TCA cycle, Krebs cycle) (module M00009, complete in this genome)
Step 1: Acetyl-CoA + Oxaloacetate <=> Citrate. Citrate + CoA <=> Acetyl-CoA + H2O + Oxaloacetate (R00351, EC 2.3.3.5). Catalysed by 2-methylcitrate synthase: AL483_03445.
Step 2: Citrate <=> Isocitrate. Citrate <=> cis-Aconitate + H2O (R01325, EC 4.2.1.3). Catalysed by aconitate hydratase A / 2-methylisocitrate dehydratase: acnA (AL483_04975). Then: Isocitrate <=> cis-Aconitate + H2O (R01900, EC 4.2.1.3). Catalysed by aconitate hydratase A / 2-methylisocitrate dehydratase: acnA. Alternatively: Citrate <=> Isocitrate (R01324, EC 4.2.1.3). Catalysed by aconitate hydratase A / 2-methylisocitrate dehydratase: acnA.
Step 3: Isocitrate => 2-Oxoglutarate. Isocitrate + NADP+ <=> Oxalosuccinate + NADPH + H+ (R01899, EC 1.1.1.42). Catalysed by isocitrate dehydrogenase: AL483_03450. Then: Oxalosuccinate <=> 2-Oxoglutarate + CO2 (R00268, EC 1.1.1.42). Catalysed by isocitrate dehydrogenase: AL483_03450. Alternatively: Isocitrate + NADP+ <=> 2-Oxoglutarate + CO2 + NADPH + H+ (R00267, EC 1.1.1.42). Catalysed by isocitrate dehydrogenase: AL483_03450.
Step 4: 2-Oxoglutarate + Enzyme N6-(lipoyl)lysine => [Dihydrolipoyllysine-residue succinyltransferase] S-succinyldihydrolipoyllysine. 2-Oxoglutarate + Thiamin diphosphate <=> 3-Carboxy-1-hydroxypropyl-ThPP + CO2 (R00621, EC 1.2.4.2). Catalysed by 2-oxoglutarate dehydrogenase E1 component: AL483_04645. Then: 3-Carboxy-1-hydroxypropyl-ThPP + Enzyme N6-(lipoyl)lysine <=> [Dihydrolipoyllysine-residue succinyltransferase] S-succinyldihydrolipoyllysine + Thiamin diphosphate (R03316, EC 1.2.4.2). Catalysed by 2-oxoglutarate dehydrogenase E1 component: AL483_04645. Alternatively: 2-Oxoglutarate + Enzyme N6-(lipoyl)lysine <=> [Dihydrolipoyllysine-residue succinyltransferase] S-succinyldihydrolipoyllysine + CO2 (R01700, EC 1.2.4.2). Catalysed by 2-oxoglutarate dehydrogenase E1 component: AL483_04645.
Step 5: [Dihydrolipoyllysine-residue succinyltransferase] S-succinyldihydrolipoyllysine <=> Succinyl-CoA + Enzyme N6-(dihydrolipoyl)lysine. Succinyl-CoA + Enzyme N6-(dihydrolipoyl)lysine <=> CoA + [Dihydrolipoyllysine-residue succinyltransferase] S-succinyldihydrolipoyllysine (R02570, EC 2.3.1.61). Catalysed by 2-oxoglutarate dehydrogenase E2 component (dihydrolipoamide succinyltransferase): sucB (AL483_04650).
Step 6: Enzyme N6-(dihydrolipoyl)lysine <=> Enzyme N6-(lipoyl)lysine. Enzyme N6-(dihydrolipoyl)lysine + NAD+ <=> Enzyme N6-(lipoyl)lysine + NADH + H+ (R07618, EC 1.8.1.4). Catalysed by dihydrolipoyl dehydrogenase: lpdA (AL483_04235), lpdA (AL483_06345), lpdA (AL483_11235).
* Alternative to steps 4-5: 2-Oxoglutarate <=> Succinyl-CoA. 2 Reduced ferredoxin + Succinyl-CoA + CO2 + 2 H+ <=> 2 Oxidized ferredoxin + 2-Oxoglutarate + CoA (R01197, EC 1.2.7.11, 1.2.7.3). Catalysed by 2-oxoglutarate/2-oxoacid ferredoxin oxidoreductase subunit alpha: AL483_05285; 2-oxoglutarate/2-oxoacid ferredoxin oxidoreductase subunit beta: AL483_05280.
Step 7: Succinyl-CoA <=> Succinate. ATP + Succinate + CoA <=> ADP + Orthophosphate + Succinyl-CoA (R00405, EC 6.2.1.5). Catalysed by succinyl-CoA synthetase alpha subunit: AL483_05540; succinyl-CoA synthetase beta subunit: AL483_05545.
Step 8: Succinate <=> Fumarate. Quinone + Succinate <=> Hydroquinone + Fumarate (R02164, EC 1.3.5.1). Catalysed by succinate dehydrogenase flavoprotein subunit: AL483_06125; succinate dehydrogenase iron-sulfur subunit: AL483_06120; succinate dehydrogenase cytochrome b subunit: AL483_06130.
Step 9: Fumarate <=> (S)-Malate. (S)-Malate <=> Fumarate + H2O (R01082, EC 4.2.1.2). Catalysed by fumarate hydratase, class II: fumC (AL483_02800).
Step 10: (S)-Malate => Oxaloacetate. (S)-Malate + NAD+ <=> Oxaloacetate + NADH + H+ (R00342, EC 1.1.1.37). Catalysed by malate dehydrogenase: mdh (AL483_08155). Alternatively: (S)-Malate + Quinone <=> Oxaloacetate + Hydroquinone (R00361, EC 1.1.5.4). Catalysed by malate dehydrogenase (quinone): mqo (AL483_00500), mqo (AL483_11090).

## Pyruvate oxidation, pyruvate => acetyl-CoA (module M00307, complete in this genome)
Step 1: Pyruvate + Thiamin diphosphate => 2-(alpha-Hydroxyethyl)thiamine diphosphate. Pyruvate + Thiamin diphosphate <=> 2-(alpha-Hydroxyethyl)thiamine diphosphate + CO2 (R00014, EC 1.2.4.1). Catalysed by pyruvate dehydrogenase E1 component subunit alpha: pdhA (AL483_06360); pyruvate dehydrogenase E1 component subunit beta: AL483_06355.
Step 2: 2-(alpha-Hydroxyethyl)thiamine diphosphate + Enzyme N6-(lipoyl)lysine <=> [Dihydrolipoyllysine-residue acetyltransferase] S-acetyldihydrolipoyllysine + Thiamin diphosphate (R03270, EC 1.2.4.1). Catalysed by pyruvate dehydrogenase E1 component subunit alpha: pdhA; pyruvate dehydrogenase E1 component subunit beta: AL483_06355.
Step 3: [Dihydrolipoyllysine-residue acetyltransferase] S-acetyldihydrolipoyllysine <=> Acetyl-CoA + Enzyme N6-(dihydrolipoyl)lysine. Acetyl-CoA + Enzyme N6-(dihydrolipoyl)lysine <=> CoA + [Dihydrolipoyllysine-residue acetyltransferase] S-acetyldihydrolipoyllysine (R02569, EC 2.3.1.12). Catalysed by pyruvate dehydrogenase E2 component (dihydrolipoyllysine-residue acetyltransferase): AL483_06350, AL483_11220.
* Alternative to steps 1-3: Pyruvate => Acetyl-CoA. Pyruvate + CoA + NAD+ <=> Acetyl-CoA + CO2 + NADH + H+ (R00209, EC 1.2.1.104). Catalysed by pyruvate dehydrogenase E1 component subunit alpha: pdhA; pyruvate dehydrogenase E1 component subunit beta: AL483_06355; dihydrolipoyl dehydrogenase: lpdA; pyruvate dehydrogenase E2 component (dihydrolipoyllysine-residue acetyltransferase): AL483_06350, AL483_11220. Alternatively: 2 Reduced ferredoxin + Acetyl-CoA + CO2 + 2 H+ <=> 2 Oxidized ferredoxin + Pyruvate + CoA (R01196, EC 1.2.7.11). Catalysed by 2-oxoglutarate/2-oxoacid ferredoxin oxidoreductase subunit alpha: AL483_05285; 2-oxoglutarate/2-oxoacid ferredoxin oxidoreductase subunit beta: AL483_05280.
Step 4: Enzyme N6-(dihydrolipoyl)lysine <=> Enzyme N6-(lipoyl)lysine. Reaction R07618 (lpdA), as in step 6 of module M00009.

## Further reactions
* Oxaloacetate => Phosphoenolpyruvate. ATP + Oxaloacetate <=> ADP + Phosphoenolpyruvate + CO2 (R00341, EC 4.1.1.49). Catalysed by phosphoenolpyruvate carboxykinase (ATP): pckA (AL483_03020).
* Pyruvate => Oxaloacetate. ATP + Pyruvate + HCO3- <=> ADP + Orthophosphate + Oxaloacetate (R00344, EC 6.4.1.1). Catalysed by pyruvate carboxylase: AL483_06255.

## Modules complete in this genome
* Citrate cycle, first carbon oxidation, oxaloacetate => 2-oxoglutarate (M00010)
* Citrate cycle, second carbon oxidation, 2-oxoglutarate => oxaloacetate (M00011)
* Gluconeogenesis, oxaloacetate => fructose-6P (M00003)
* Citrate cycle (TCA cycle, Krebs cycle) (M00009)
* Pyruvate oxidation, pyruvate => acetyl-CoA (M00307)
